MapMan bin: Cell wall organisation > cellulose > cellulose modification > class-C endo-1,4-beta-glucanase
Species: Setaria viridis
Database: MapMan bin assignment (PLAZA 5.0)
Identifier: 21.1.3.2
Parent bin: Cell wall organisation > cellulose > cellulose modification

Genes assigned to this bin (3):
- LOC117855249 (endoglucanase 2)
- LOC117847873 (endoglucanase 13)
- LOC117847396 (endoglucanase 15)
